# Sulfur relay system - Sciurus carolinensis (gray squirrel)
KEGG pathway ncar04122
Organism: Sciurus carolinensis (gray squirrel) (Eukaryotes > Animals > Mammals > Rodents)
Genes are placed on KEGG's reference pathway by orthology. The organism may not use every step.
Class: Genetic Information Processing > Folding, sorting and degradation

Interactions and regulation (reference wiring, genes placed by orthology):
Key: -> activation, -| inhibition, => induced expression, =| repressed expression, --- binding, -+- dissociation, ..> indirect effect, -/- lost interaction, ... state change.
Nfs1 -> Mpst/Tst
Mpst/Tst -> Mocs3
Ctu1 -> Ctu2
Nfs1 -> Mocs3
Urm1 -> Mocs3
Mocs2 --- Mocs3; 124974540 [MOCS2A]/124974667 [MOCS2A]

Genes:
Mpst (124982302): 3-mercaptopyruvate sulfurtransferase isoform X1 [K01011; EC 2.8.1.1, 2.8.1.2]
Tst (124982303): thiosulfate sulfurtransferase [K01011; EC 2.8.1.1, 2.8.1.2]
Mocs2 (124986593): molybdopterin synthase catalytic subunit isoform X1 [K03635; EC 2.8.1.12]
Nfs1 (124978114): cysteine desulfurase, mitochondrial isoform X1 [K04487; EC 2.8.1.7]
Mocs3 (124976186): adenylyltransferase and sulfurtransferase MOCS3 [K11996; EC 2.7.7.80, 2.8.1.11]
Urm1 (124964671): ubiquitin-related modifier 1 isoform X1 [K12161]
Ctu1 (124966017): cytoplasmic tRNA 2-thiolation protein 1 [K14168; EC 2.7.7.-]
Ctu2 (124966491): cytoplasmic tRNA 2-thiolation protein 2 [K14169]
124974540: molybdopterin synthase sulfur carrier subunit [K21232]
124974667: molybdopterin synthase sulfur carrier subunit [K21232]
